UMP biosynthesis via salvage pathway in Helobdella robusta

Class: Pyrimidine metabolism. Proteins placed by automatic annotation (unreviewed entries).

Sub-pathway: UMP from uridine
Step 1 of 1: uridine/cytidine kinase (EC 2.7.1.48). Genes: 20214236 (T1FZI8)
  cytidine + ATP = CMP + ADP + H(+) [RHEA:24674]
  uridine + ATP = UMP + ADP + H(+) [RHEA:16825]
